Organism: Bacillus cytotoxicus NVH 391-98. Proteins placed by automatic annotation (unreviewed entries).

Sub-pathway: 2-amino-4-hydroxy-6-hydroxymethyl-7,8-dihydropteridine diphosphate from 7,8-dihydroneopterin triphosphate
Step 3 of 4: dihydroneopterin aldolase (EC 4.1.2.25). Genes: Bcer98_0068 (A7GJY5)
  7,8-dihydroneopterin = 6-hydroxymethyl-7,8-dihydropterin + glycolaldehyde [RHEA:10540]
Step 4 of 4: 2-amino-4-hydroxy-6-hydroxymethyldihydropteridine diphosphokinase (EC 2.7.6.3). Genes: Bcer98_0069 (A7GJY6)
  6-hydroxymethyl-7,8-dihydropterin + ATP = (7,8-dihydropterin-6-yl)methyl diphosphate + AMP + H(+) [RHEA:11412]

Sub-pathway: 7,8-dihydrofolate from 2-amino-4-hydroxy-6-hydroxymethyl-7,8-dihydropteridine diphosphate and 4-aminobenzoate
Step 1 of 2: dihydropteroate synthase (EC 2.5.1.15). Genes: Bcer98_0067 (A7GJY4)
  (7,8-dihydropterin-6-yl)methyl diphosphate + 4-aminobenzoate = 7,8-dihydropteroate + diphosphate [RHEA:19949]

Sub-pathway: 5,6,7,8-tetrahydrofolate from 7,8-dihydrofolate
Step 1 of 1: dihydrofolate reductase (EC 1.5.1.3). Genes: Bcer98_1640 (A7GP91)
  (6S)-5,6,7,8-tetrahydrofolate + NADP(+) = 7,8-dihydrofolate + NADPH + H(+) [RHEA:15009]

Pathway: tetrahydrofolate biosynthesis (cofactor biosynthesis) in Bacillus cytotoxicus NVH 391-98.
